EMBL GEMs Ectothiorhodospira haloalkaliphila ATCC 51935: genome-scale metabolic model of Ectothiorhodospira haloalkaliphila ATCC 51935
Built automatically with CarveMe from the RefSeq genome (Machado et al. 2018, PMID 30192979).

The model has 1731 reactions, 1270 metabolites and 710 genes. Metabolites by compartment: cytosol 821, periplasm 264, extracellular space 185.
The model file names no subsystems; reactions are grouped by the subsystem or pathway that their identifiers have in BiGG, VMH, KEGG or MetaCyc, so a group may be only a fragment of its pathway.

Subsystems (reactions, genes):
- Glycerophospholipid metabolism: 201, 20
- Exchange and demand reactions: 182, 0
- Transport, Inner Membrane: 153, 42
- Cofactor and Prosthetic Group Biosynthesis: 139, 133
- Transport, Outer Membrane Porin: 136, 3
- Cell Envelope Biosynthesis: 120, 44
- Nucleotide Salvage Pathway: 82, 50
- Lipopolysaccharide Biosynthesis / Recycling: 54, 26
- Alternate Carbon Metabolism: 48, 41
- Transport: 37, 29
- Membrane Lipid Metabolism: 37, 15
- Transport, Outer Membrane: 30, 8
- Arginine and proline metabolism: 27, 24
- Inorganic Ion Transport and Metabolism: 27, 22
- Murein Recycling: 26, 20
- Transport, extracellular: 24, 16
- Tyrosine, Tryptophan, and Phenylalanine Metabolism: 23, 24
- Glycolysis / Gluconeogenesis: 21, 32
- Purine and Pyrimidine Biosynthesis: 20, 21
- Methionine Metabolism: 18, 12
- Lysine metabolism: 16, 5
- Valine, leucine, and isoleucine metabolism: 15, 13
- Cysteine Metabolism: 13, 17
- Folate Metabolism: 13, 9
- Citric Acid Cycle: 12, 19
- Threonine and Lysine Metabolism: 12, 12
- Oxidative Phosphorylation: 12, 18
- Histidine metabolism: 11, 13
- Murein Biosynthesis: 11, 8
- PHAs Metabolism: 10, 1
- Reactions with no subsystem: 10, 10
- Pentose phosphate pathway: 10, 7
- Nitrogen metabolism: 9, 5
- Pyruvate metabolism: 9, 10
- Glycine and Serine Metabolism: 9, 10
- Vitamins and Cofactor Biosynthesis: 7, 5
- Anaplerotic Reactions: 7, 8
- Alanine and Aspartate Metabolism: 6, 10
- Aromatic Compound degradation: 6, 1
- Amino Acid Metabolism: 6, 5
- Energy Metabolism: 6, 3
- Glutamate metabolism: 6, 8
- Butanoate metabolism: 5, 3
- NAD Metabolism: 5, 3
- Methylglyoxal Metabolism: 4, 4
- Fatty Acid Metabolism: 4, 1
- Nucleotide Metabolism: 3, 3
- TCA cycle: 3, 4
- Folate biosynthesis: 3, 2
- Pyrimidine catabolism: 3, 1
- Fatty acid activation: 3, 2
- Glutathione metabolism: 3, 4
- Glycine, serine, alanine, and threonine metabolism: 3, 2
- Amino acids and related molecules: 3, 1
- Lipids: 2, 0
- Nucleotides and nucleic acids: 2, 1
- Nucleotides: 2, 3
- Purine synthesis: 2, 1
- Glycine, serine and threonine metabolism: 2, 2
- Alternate Carbon and Nitrogen source, Amines and Polyamines Metabolism: 2, 1
- Other Amino Acid Metabolism: 2, 2
- Membrane bioenergetics: 2, 1
- Purine metabolism: 2, 1
- Riboflavin metabolism: 2, 2
- Glyoxylate and dicarboxylate metabolism: 2, 5
- Nitrite metabolism: 2, 2
- Terpenoid backbone biosynthesis: 2, 2
- Biomass and maintenance functions: 2, 4
- Gluconeogenesis: 2, 2
- Respiration: 2, 2
- Aromatic Compounds Degradation, B Ketoadipate pathway: 1, 0
- Benzoate degradation: 1, 1
- Aminosugars metabolism: 1, 0
- Propanoate metabolism: 1, 1
- Coenzymes and prosthetic groups: 1, 1
- Purine metabolism (De novo): 1, 2
- Stickland Reaction: 1, 1
- Glycerolipid metabolism: 1, 2
- Tryptophan metabolism: 1, 0
- ARG transport: 1, 0
- Transport, ABC system: 1, 0
- Pyrimidine metabolism: 1, 1
- Fatty Acid Degradation: 1, 1
- Fructose and mannose metabolism: 1, 0
- Iron uptake and metabolism: 1, 3
- Galactose metabolism: 1, 0
- Membrane Metabolism: 1, 0
- Channel-type facilitator: 1, 6
- Starch and sucrose metabolism: 1, 1
- Polyprenyl Metabolism: 1, 1
- Other: 1, 0
- Nitrate Reduction Pathway: 1, 0
- Photorespiration/Glyoxylate Degredation: 1, 1
- Aromatic Acid Breakdown: 1, 1
- Putative Transporters: 1, 0
- Calvin cycle/Pentose phosphate pathway: 1, 0
- Vitamin B6 metabolism: 1, 2
- Pyridoxine Metabolism: 1, 1
- Carbon fixation: 1, 2
- Pentose and glucuronate interconversions: 1, 0
- Central Metabolism: 1, 3
- Glycogen and sucrose metabolism: 1, 1
- Phosphate and sulfur: 1, 1
- Sulfur metabolism: 1, 2
- Cofactor and Prosthetic Group Metabolism: 1, 3
- Aromatic Compounds Degradation, Toluene Pathway: 1, 0

Biomass reaction Biomass reaction: 0.000215957 10-Formyltetrahydrofolate + 0.497466 L-Alanine + 0.000215957 S-Adenosyl-L-methionine + 0.286451 L-Arginine + 0.233442 L-Asparagine + 0.233442 L-Aspartate + 52.4155 ATP + 0.00504062 Calcium + 0.00504062 Chloride + 0.000557809 Coenzyme A + 9.68419e-05 Co2+ + 0.129292 CTP + 0.000686609 Cu2+ + 0.0886878 L-Cysteine + 0.0253397 DATP + 0.0261638 DCTP + 0.0261638 DGTP + 0.0253397 DTTP + 0.000215957 Flavin adenine dinucleotide oxidized + 0.00650293 Fe2+ + 0.00756142 Fe3+ + 0.254849 L-Glutamine + 0.254849 L-Glutamate + 0.59329 Glycine + 0.208303 GTP + 47.0666 H2O + 0.0917461 L-Histidine + 0.281354 L-Isoleucine + 0.189029 Potassium + 0.436303 L-Leucine + 0.332324 L-Lysine + 0.148832 L-Methionine + 0.00840103 Magnesium + 0.000215957 5,10-Methylenetetrahydrofolate + 0.000669178 Mn2+ + 9.68419e-05 Menaquinol 8 + 0.00177318 Nicotinamide adenine dinucleotide + 0.000432883 Nicotinamide adenine dinucleotide phosphate + 0.179414 L-Phenylalanine + 0.214074 L-Proline + 0.000215957 Pyridoxal 5'-phosphate + 0.000215957 Riboflavin + 0.208977 L-Serine + 0.004201 Sulfate + 0.000215957 5,6,7,8-Tetrahydrofolate + 0.000215957 Thiamine diphosphate + 0.245675 L-Threonine + 0.0550478 L-Tryptophan + 0.133541 L-Tyrosine + 0.0968419 Undecaprenyl-diphospho-N-acetylmuramoyl-(N-acetylglucosamine)-L-ala-D-glu-meso-2,6-diaminopimeloyl-D-ala-D-ala + 0.139553 UTP + 0.409798 L-Valine + 0.000330231 Zinc => 52.2462 ADP + 52.2462 H+ + 52.242 Phosphate + 0.749462 Diphosphate